Monobactam biosynthesis - Natronosalvus rutilus
KEGG pathway sawl00261
Organism: Natronosalvus rutilus (Prokaryotes > Archaea > Methanobacteriota > Natronosalvus)
Genes are placed on KEGG's reference pathway by orthology. The organism may not use every step.
Class: Metabolism > Biosynthesis of other secondary metabolites

[Reactions]
  L-Aspartate => 4-Phospho-L-aspartate. ATP + L-Aspartate <=> ADP + 4-Phospho-L-aspartate (R00480, EC 2.7.2.4). Catalysed by aspartate kinase: NGM29_01095.
  Pyruvate + L-Aspartate 4-semialdehyde => (2S,4S)-4-Hydroxy-2,3,4,5-tetrahydrodipicolinate. L-Aspartate 4-semialdehyde + Pyruvate <=> (2S,4S)-4-Hydroxy-2,3,4,5-tetrahydrodipicolinate + H2O (R10147, EC 4.3.3.7). Catalysed by 4-hydroxy-tetrahydrodipicolinate synthase: dapA (NGM29_05275), NGM29_07385, NGM29_07550, NGM29_11705, NGM29_12795.
  (2S,4S)-4-Hydroxy-2,3,4,5-tetrahydrodipicolinate => 2,3,4,5-Tetrahydrodipicolinate. 2,3,4,5-Tetrahydrodipicolinate + NAD+ + H2O <=> (2S,4S)-4-Hydroxy-2,3,4,5-tetrahydrodipicolinate + NADH + H+ (R04198, EC 1.17.1.8). Catalysed by 4-hydroxy-tetrahydrodipicolinate reductase: dapB (NGM29_05270).
  (2S,4S)-4-Hydroxy-2,3,4,5-tetrahydrodipicolinate => 2,3,4,5-Tetrahydrodipicolinate. 2,3,4,5-Tetrahydrodipicolinate + NADP+ + H2O <=> (2S,4S)-4-Hydroxy-2,3,4,5-tetrahydrodipicolinate + NADPH + H+ (R04199, EC 1.17.1.8). Catalysed by 4-hydroxy-tetrahydrodipicolinate reductase: dapB.

[Other genes on the map]
  asd (NGM29_13545): aspartate-semialdehyde dehydrogenase [K00133; EC 1.2.1.11]
